Ligand: EFNA4
Organism: Equus caballus

Receptors in cell-cell communication lists:
EPHA1: listed by ConnectomeDB2025; inferred from the human pair; PMID 22568954
EPHA10: listed by ConnectomeDB2025; inferred from the human pair; PMID 15777695, 33436772
EPHA2: listed by ConnectomeDB2025; inferred from the human pair; PMID 10607706, 15777695, 22568954, 34484860
EPHA3: listed by ConnectomeDB2025; inferred from the human pair; PMID 22568954, 8755474
EPHA4: listed by ConnectomeDB2025; inferred from the human pair; PMID 10366629, 22568954
EPHA5: listed by ConnectomeDB2025; inferred from the human pair; PMID 22568954, 8755474
EPHA6: listed by ConnectomeDB2025; inferred from the human pair; PMID 22568954, 8755474
EPHA7: listed by ConnectomeDB2025; inferred from the human pair; PMID 22568954, 8755474
EPHA8: listed by ConnectomeDB2025; inferred from the human pair; PMID 10515610, 22568954
EPHB1: listed by ConnectomeDB2025; inferred from the human pair; PMID 22568954
EPHB2: listed by ConnectomeDB2025; inferred from the human pair; PMID 22568954
EPHB3: listed by ConnectomeDB2025; inferred from the human pair; PMID 22568954
EPHB4: listed by ConnectomeDB2025; inferred from the human pair; PMID 22568954
EPHB6: listed by ConnectomeDB2025; inferred from the human pair; PMID 22568954